# mTOR signaling pathway - Dipodomys ordii (Ord's kangaroo rat)
KEGG pathway dord04150
Organism: Dipodomys ordii (Ord's kangaroo rat) (Eukaryotes > Animals > Mammals > Rodents)
Derived from the reference map by orthology, which does not show that the pathway is active here.
Class: Environmental Information Processing > Signal transduction

## Interactions and regulation (reference wiring, genes placed by orthology)
- Key: -> activation, -| inhibition, => induced expression, =| repressed expression, --- binding, -+- dissociation, ..> indirect effect, -/- lost interaction, ... state change.
- L-Leucine -| Sesn2
- Sesn2 -| Mios group (Mios, Seh1l, Wdr24, Wdr59, Sec13)
- Mios group -| Depdc5/Nprl2/Nprl3
- Depdc5/Nprl2/Nprl3 -| Rragb/Rraga
- Rragb/Rraga --- Rragd/Rragc
- L-Arginine -| Castor1
- Castor1 -| Mios group
- Castor1 --- Castor2
- Slc7a5 --- Slc3a2
- AMP -> Prkaa1/Prkaa2
- Prkaa1/Prkaa2 -> the complex of Tsc1/Tsc2 + Tbc1d7 (phosphorylation)
- Prkaa1/Prkaa2 -| Mtor (phosphorylation)
- the complex of Tsc1/Tsc2 + Tbc1d7 -| Rheb
- Rheb -> Mtor
- Mtor --- Mlst8; Telo2; Rptor; Tti1
- Mtor -> Clip1; Grb10; Lpin3/Lpin1/Lpin2; Rps6kb1/Rps6kb2/106001479 [RPS6KB] (phosphorylation)
- Mtor -| Ulk1/Ulk2; Eif4ebp1 (phosphorylation)
- Telo2 --- Tti1
- Eif4ebp1 -| Eif4e1b/Eif4e2/Eif4e
- Rps6kb1/Rps6kb2/106001479 [RPS6KB] -> Eif4b; Rps6 (phosphorylation)
- the complex of Stk11 + Strada/Stradb + Cab39/Cab39l -> Prkaa1/Prkaa2 (phosphorylation)
- Slc38a9 -> Lamtor1 group (Lamtor1, Lamtor2, Lamtor3, Lamtor4, 105996586 [LAMTOR3], 105996140 [LAMTOR5])
- Lamtor1 group -> the complex of Rragb/Rraga + Rragd/Rragc
- the complex of Rragb/Rraga + Rragd/Rragc -> Mtor
- Atp6v1a group (Atp6v1a, Atp6v1b1, Atp6v1b2, Atp6v1c1, Atp6v1c2, Atp6v1d, Atp6v1e2, Atp6v1e1, Atp6v1f, Atp6v1g3, Atp6v1g1, Atp6v1g2, Atp6v1h) -> Lamtor1 group
- Fnip1/Fnip2 --- Flcn
- the complex of Flcn + Fnip1/Fnip2 -> the complex of Rragb/Rraga + Rragd/Rragc
- Skp2 -| Rragb/Rraga (ubiquitination)
- Rnf152 -| Rragb/Rraga (ubiquitination)
- Wnt1 group (Wnt1, Wnt2, Wnt2b, Wnt3a, Wnt3, Wnt4, Wnt5a, Wnt6, Wnt7a, Wnt7b, Wnt9a, Wnt9b, Wnt10b, Wnt10a, Wnt11, Wnt16) -> the complex of Fzd7 group (Fzd7, Fzd1, Fzd2, Fzd3, Fzd4, Fzd8, Fzd5, Fzd6, Fzd10, Fzd9) + Lrp5/Lrp6
- the complex of Fzd7 group + Lrp5/Lrp6 -> Dvl2/Dvl1/Dvl3
- Dvl2/Dvl1/Dvl3 -| Gsk3b
- Gsk3b -> the complex of Tsc1/Tsc2 + Tbc1d7 (phosphorylation)
- Tnf -> Tnfrsf1a
- Tnfrsf1a -> Ikbkb
- Ikbkb -| the complex of Tsc1/Tsc2 + Tbc1d7 (phosphorylation)
- Fzd7 group --- Lrp5/Lrp6
- Ddit4 -> the complex of Tsc1/Tsc2 + Tbc1d7
- Deptor -| Mtor
- Pten -| Phosphatidylinositol-3,4,5-trisphosphate (phosphorylation)
- Phosphatidylinositol-3,4,5-trisphosphate -> Pdpk1
- Pdpk1 -> Akt1/Akt3/Akt2 (phosphorylation)
- Akt1/Akt3/Akt2 -> Chuk
- Akt1/Akt3/Akt2 -| Akt1s1; the complex of Tsc1/Tsc2 + Tbc1d7 (phosphorylation)
- Akt1s1 -| Rptor; Mtor
- Chuk -> Mtor (phosphorylation)
- Mtor --- Rictor
- Mtor -> Rhoa; Prkca/Prkcb/Prkcg; Sgk1 (phosphorylation)
- Rictor --- Mapkap1; Prr5l/Prr5
- Igf1/Ins -> Igf1r/Insr
- Igf1r/Insr -> Grb2; Irs1
- Grb2 -> Sos2/Sos1
- Sos2/Sos1 -> Hras/Kras/Nras
- Hras/Kras/Nras -> Braf/Raf1
- Braf/Raf1 -> Map2k1/Map2k2 (phosphorylation)
- Map2k1/Map2k2 -> Mapk3/Mapk1 (phosphorylation)
- Mapk3/Mapk1 -> Rps6ka2 group (Rps6ka2, Rps6ka6, Rps6ka3, Rps6ka1) (phosphorylation)
- Mapk3/Mapk1 -| the complex of Tsc1/Tsc2 + Tbc1d7 (phosphorylation)
- Rps6ka2 group -| the complex of Tsc1/Tsc2 + Tbc1d7 (phosphorylation)
- Irs1 -> Pik3cd group (Pik3cd, Pik3cb, Pik3ca, Pik3r1, Pik3r3, 106000559 [PIK3CA_B_D]) (phosphorylation)
- Pik3cd group -> Phosphatidylinositol-3,4,5-trisphosphate
- Pik3cd group -> Mtor (phosphorylation)
- Grb10 -| Igf1r/Insr
- Rps6kb1/Rps6kb2/106001479 [RPS6KB] -| Irs1 (phosphorylation)

## Genes
- Wnt2 (105988348): wingless-type MMTV integration site family, member 2 [K00182]
- Wnt2b (105991918): wingless-type MMTV integration site family, member 2 [K00182]
- Wnt3a (105985164): protein Wnt-3a [K00312]
- Wnt3 (105998530): proto-oncogene Wnt-3 [K00312]
- Wnt4 (105998559): wingless-type MMTV integration site family, member 4 [K00408]
- Wnt5a (105996612): wingless-type MMTV integration site family, member 5 [K00444]
- Wnt6 (106003030): wingless-type MMTV integration site family, member 6 [K00445]
- Wnt7a (105981319): wingless-type MMTV integration site family, member 7 [K00572]
- Wnt7b (105992736): wingless-type MMTV integration site family, member 7 [K00572]
- Pik3cd (105999080): phosphatidylinositol 4,5-bisphosphate 3-kinase catalytic subunit delta isoform isoform X1 [K00922; EC 2.7.1.153]
- Pik3cb (105999614): phosphatidylinositol 4,5-bisphosphate 3-kinase catalytic subunit beta isoform [K00922; EC 2.7.1.153]
- 106000559: phosphatidylinositol 4,5-bisphosphate 3-kinase catalytic subunit delta isoform-like isoform X1 [K00922; EC 2.7.1.153]
- Pik3ca (106001473): phosphatidylinositol 4,5-bisphosphate 3-kinase catalytic subunit alpha isoform isoform X1 [K00922; EC 2.7.1.153]
- Wnt9a (105985165): wingless-type MMTV integration site family, member 9 [K01064]
- Wnt9b (105998517): wingless-type MMTV integration site family, member 9 [K01064]
- Pten (105986227): phosphatidylinositol 3,4,5-trisphosphate 3-phosphatase and dual-specificity protein phosphatase PTEN [K01110; EC 3.1.3.16, 3.1.3.48, 3.1.3.67]
- Wnt10b (105987493): wingless-type MMTV integration site family, member 10 [K01357]
- Wnt10a (106001405): wingless-type MMTV integration site family, member 10 [K01357]
- Wnt11 (105983983): wingless-type MMTV integration site family, member 11 [K01384]
- Wnt16 (105988365): wingless-type MMTV integration site family, member 16 [K01558]
- Atp6v1h (105980512): V-type H+-transporting ATPase subunit H [K02144]
- Atp6v1a (105994914): V-type proton ATPase catalytic subunit A [K02145; EC 7.1.2.2]
- Atp6v1b1 (105990216): V-type H+-transporting ATPase subunit B [K02147]
- Atp6v1b2 (105992763): V-type H+-transporting ATPase subunit B [K02147]
- Atp6v1c1 (105982861): V-type H+-transporting ATPase subunit C [K02148]
- Atp6v1c2 (105983700): V-type H+-transporting ATPase subunit C [K02148]
- Atp6v1d (105986332): V-type H+-transporting ATPase subunit D [K02149]
- Atp6v1e2 (105986843): V-type H+-transporting ATPase subunit E [K02150]
- Atp6v1e1 (105991003): V-type H+-transporting ATPase subunit E [K02150]
- Atp6v1f (105988338): V-type H+-transporting ATPase subunit F [K02151]
- Atp6v1g3 (105986468): V-type H+-transporting ATPase subunit G [K02152]
- Atp6v1g1 (105996176): V-type H+-transporting ATPase subunit G [K02152]
- Atp6v1g2 (105997025): V-type H+-transporting ATPase subunit G [K02152]
- Fzd2 (105997502): frizzled 2 [K02235]
- Fzd3 (105991571): frizzled-3 [K02329]
- Dvl2 (105983459): segment polarity protein dishevelled [K02353]
- Dvl1 (105997083): segment polarity protein dishevelled [K02353]
- Dvl3 (105998365): segment polarity protein dishevelled [K02353]
- Fzd4 (105984094): frizzled 4 [K02354]
- Fzd8 (105980385): frizzled 5/8 [K02375]
- Fzd5 (105995255): frizzled 5/8 [K02375]
- Fzd6 (105982859): frizzled 6 [K02376]
- Fzd7 (105982596): frizzled 1/7 [K02432]
- Fzd1 (105992973): frizzled 1/7 [K02432]
- Pik3r1 (105985370): phosphatidylinositol 3-kinase regulatory subunit alpha isoform X1 [K02649]
- Pik3r3 (105986178): phosphatidylinositol 3-kinase regulatory subunit gamma [K02649]
- Prkca (106003156): protein kinase C alpha type [K02677; EC 2.7.11.13]
- Hras (105998617): GTPase HRas isoform X1 [K02833]
- Fzd10 (105990599): frizzled 9/10 [K02842]
- Fzd9 (105997310): frizzled 9/10 [K02842]
- Rps6 (105989027): small subunit ribosomal protein S6e [K02991]
- Lrp5 (105989237): low density lipoprotein receptor-related protein 5/6 [K03068]
- Lrp6 (105992282): low density lipoprotein receptor-related protein 5/6 [K03068]
- Gsk3b (105987982): glycogen synthase kinase-3 beta isoform X1 [K03083; EC 2.7.11.26]
- Sos2 (105982575): son of sevenless homolog 2 [K03099]
- Sos1 (105986795): son of sevenless homolog 1 [K03099]
- Tnf (105997009): tumor necrosis factor isoform X1 [K03156]
- Tnfrsf1a (105991035): tumor necrosis factor receptor superfamily member 1A [K03158]
- Wnt1 (105987495): wingless-type MMTV integration site family, member 1 [K03209]
- Eif4b (105997930): eukaryotic translation initiation factor 4B isoform X1 [K03258]
- Eif4e1b (105985436): eukaryotic translation initiation factor 4E type 1B [K03259]
- Eif4e2 (105989901): eukaryotic translation initiation factor 4E type 2 [K03259]
- Eif4e (105995878): eukaryotic translation initiation factor 4E [K03259]
- Skp2 (105987402): S-phase kinase-associated protein 2 isoform X1 [K03875]
- Grb2 (106003155): growth factor receptor-bound protein 2 [K04364]
- Braf (105989470): serine/threonine-protein kinase B-raf [K04365; EC 2.7.11.1]
- Raf1 (105981244): RAF proto-oncogene serine/threonine-protein kinase [K04366; EC 2.7.11.1]
- Map2k1 (105981136): dual specificity mitogen-activated protein kinase kinase 1 [K04368; EC 2.7.12.2]
- Map2k2 (105990471): dual specificity mitogen-activated protein kinase kinase 2 [K04369; EC 2.7.12.2]
- Lamtor3 (105991231): ragulator complex protein LAMTOR3 isoform X1 [K04370]
- 105996586: ragulator complex protein LAMTOR3 [K04370]
- Mapk3 (105981830): mitogen-activated protein kinase 3 [K04371; EC 2.7.11.24]
- Mapk1 (105997225): mitogen-activated protein kinase 1 [K04371; EC 2.7.11.24]
- Rps6ka2 (105991793): ribosomal protein S6 kinase alpha-2 [K04373; EC 2.7.11.1]
- Rps6ka6 (105992181): ribosomal protein S6 kinase alpha-6 isoform X1 [K04373; EC 2.7.11.1]
- Rps6ka3 (105993255): ribosomal protein S6 kinase alpha-3 [K04373; EC 2.7.11.1]
- Rps6ka1 (105997775): ribosomal protein S6 kinase alpha-1 [K04373; EC 2.7.11.1]
- Akt1 (105983045): RAC-alpha serine/threonine-protein kinase [K04456; EC 2.7.11.1]
- Akt3 (105986533): RAC-gamma serine/threonine-protein kinase isoform X1 [K04456; EC 2.7.11.1]
- Akt2 (105998099): RAC-beta serine/threonine-protein kinase [K04456; EC 2.7.11.1]
- Chuk (105986731): inhibitor of nuclear factor kappa-B kinase subunit alpha isoform X1 [K04467; EC 2.7.11.10]
- Rhoa (105994567): transforming protein RhoA [K04513]
- Ins (105989171): insulin [K04526]
- Insr (105998714): insulin receptor [K04527; EC 2.7.10.1]
- Rps6kb1 (105983479): ribosomal protein S6 kinase beta-1 isoform X1 [K04688; EC 2.7.11.1]
- Rps6kb2 (105989224): ribosomal protein S6 kinase beta-2 [K04688; EC 2.7.11.1]
- 106001479: ribosomal protein S6 kinase beta-1 [K04688; EC 2.7.11.1]
- Igf1r (105982453): insulin-like growth factor 1 receptor [K05087; EC 2.7.10.1]
- Igf1 (105988510): insulin-like growth factor I isoform X1 [K05459]
- Pdpk1 (105982143): 3-phosphoinositide-dependent protein kinase 1 isoform X1 [K06276; EC 2.7.11.1]
- Slc3a2 (105995528): solute carrier family 3, member 2 [K06519]
- Prkaa1 (105987303): 5'-AMP-activated protein kinase catalytic subunit alpha-1 [K07198; EC 2.7.11.31]
- Prkaa2 (105989937): 5'-AMP-activated protein kinase catalytic subunit alpha-2 [K07198; EC 2.7.11.31]
- Mtor (105997410): serine/threonine-protein kinase mTOR [K07203; EC 2.7.11.1]
- Rptor (106001092): regulatory-associated protein of mTOR [K07204]
- Eif4ebp1 (105991823): eukaryotic translation initiation factor 4E-binding protein 1 [K07205]
- Tsc1 (105989408): hamartin isoform X1 [K07206]
- Tsc2 (105982089): tuberin isoform X1 [K07207]
- Rheb (105993854): GTP-binding protein Rheb [K07208]
- Ikbkb (105991714): inhibitor of nuclear factor kappa-B kinase subunit beta [K07209; EC 2.7.11.10]
- Stk11 (105990430): serine/threonine-protein kinase STK11 isoform X1 [K07298; EC 2.7.11.1]
- Kras (105992272): GTPase KRas isoform X1 [K07827]
- Nras (105991947): GTPase NRas [K07828]
- Mlst8 (105982195): target of rapamycin complex subunit LST8 [K08266]
- Rictor (105987306): rapamycin-insensitive companion of mTOR [K08267]
- Ulk2 (105985827): serine/threonine-protein kinase ULK2 isoform X1 [K08269; EC 2.7.11.1]
- Ddit4 (105992687): DNA damage-inducible transcript 4 protein [K08270]
- Strada (105998553): STE20-related kinase adapter protein alpha [K08271]
- Cab39 (105988958): calcium binding protein 39 [K08272]
- Cab39l (105999752): calcium binding protein 39 [K08272]
- Flcn (105985849): folliculin [K09594]
- Clip1 (105990624): CAP-Gly domain-containing linker protein 1 [K10421]
- Telo2 (105981916): telomere length regulation protein TEL2 homolog [K11137]
- Sgk1 (105993569): serine/threonine-protein kinase Sgk1 isoform X1 [K13302; EC 2.7.11.1]
- Slc7a5 (105982993): solute carrier family 7 (L-type amino acid transporter), member 5 [K13780]
- Sec13 (105981388): protein SEC13 homolog [K14004]
- Seh1l (105993807): nucleoporin SEH1 isoform X1 [K14299]
- Slc38a9 (105987390): solute carrier family 38 (sodium-coupled neutral amino acid transporter), member 9 [K14995]
- Rnf152 (105987657): E3 ubiquitin-protein ligase RNF152 [K15705; EC 2.3.2.27]
- Lpin3 (105981572): phosphatidate phosphatase LPIN3 [K15728; EC 3.1.3.4]
- Lpin1 (105983717): phosphatidate phosphatase LPIN1 isoform X1 [K15728; EC 3.1.3.4]
- Lpin2 (105993809): phosphatidate phosphatase LPIN2 isoform X1 [K15728; EC 3.1.3.4]
- Irs1 (105982400): insulin receptor substrate 1 [K16172]
- Akt1s1 (105994280): proline-rich AKT1 substrate 1 [K16184]
- Rragb (106000476): Ras-related GTP-binding protein A/B [K16185]
- Rraga (106002636): Ras-related GTP-binding protein A/B [K16185]
- Rragd (105985927): Ras-related GTP-binding protein C/D [K16186]
- Rragc (105986198): Ras-related GTP-binding protein C/D [K16186]
- 105996140: ragulator complex protein LAMTOR5 [K16344]
- Stradb (105982229): STE20-related kinase adapter protein beta [K17532]
- Prkcb (105981822): protein kinase C beta type [K19662; EC 2.7.11.13]
- Prkcg (105994311): protein kinase C gamma type isoform X1 [K19663; EC 2.7.11.13]
- Grb10 (105991765): growth factor receptor-bound protein 10 [K20064]
- Sesn2 (106000535): sestrin 2 [K20394]
- Tbc1d7 (105996387): TBC1 domain family member 7 [K20396]
- Lamtor1 (105984077): ragulator complex protein LAMTOR1 [K20397]
- Lamtor2 (105984790): ragulator complex protein LAMTOR2 [K20398]
- Lamtor4 (105990973): ragulator complex protein LAMTOR4 [K20399]
- Fnip1 (105998926): folliculin-interacting protein 1 [K20400]
- Fnip2 (105995936): folliculin-interacting protein 2 [K20401]
- Deptor (105997718): DEP domain-containing mTOR-interacting protein [K20402]
- Tti1 (105981673): TELO2-interacting protein 1 homolog [K20403]
- Depdc5 (105984332): SEA/GATOR complex protein SEA1/DEPDC5 [K20404]
- Nprl2 (105994531): nitrogen permease regulator 2 [K20405]
- Nprl3 (105982134): nitrogen permease regulator 3 [K20406]
- Mios (105988393): SEA/GATOR complex protein SEA4/MIOS [K20407]
- Wdr24 (105982097): SEA/GATOR complex protein SEA2/WDR24 [K20408]
- Wdr59 (105982966): SEA/GATOR complex protein SEA3/WDR59 [K20409]
- Mapkap1 (105989418): target of rapamycin complex 2 subunit MAPKAP1/AVO1 [K20410]
- Prr5l (105988028): proline-rich protein 5 [K20411]
- Prr5 (106000200): proline-rich protein 5 [K20411]
- Ulk1 (105990593): serine/threonine-protein kinase ULK1 [K21357; EC 2.7.11.1]
- Castor1 (105984363): cytosolic arginine sensor for mTORC1 subunit 1 [K23080]
- Castor2 (105998461): cytosolic arginine sensor for mTORC1 subunit 2 [K23081]
